Protein modification > phosphorylation > protein aspartate phosphatase superfamily > FCP phosphatase families
Lotus japonicus, MapMan bin assignment (PLAZA 5.0)

Identifier: 18.4.26.1
Parent bin: Protein modification > phosphorylation > protein aspartate phosphatase superfamily
Child terms with annotated genes: Protein modification > phosphorylation > protein aspartate phosphatase superfamily > FCP phosphatase families > subcluster B phosphatase (3); Protein modification > phosphorylation > protein aspartate phosphatase superfamily > FCP phosphatase families > subcluster D phosphatase (1); Protein modification > phosphorylation > protein aspartate phosphatase superfamily > FCP phosphatase families > subcluster E phosphatase (2); Protein modification > phosphorylation > protein aspartate phosphatase superfamily > FCP phosphatase families > subcluster G phosphatase (1); Protein modification > phosphorylation > protein aspartate phosphatase superfamily > FCP phosphatase families > subcluster H/CPL1-2 phosphatase (2); Protein modification > phosphorylation > protein aspartate phosphatase superfamily > FCP phosphatase families > subcluster H/CPL3-4 phosphatase (5); Protein modification > phosphorylation > protein aspartate phosphatase superfamily > FCP phosphatase families > subcluster I phosphatase (5); Protein modification > phosphorylation > protein aspartate phosphatase superfamily > FCP phosphatase families > subcluster J phosphatase (1)

Protein modification > phosphorylation > protein aspartate phosphatase superfamily > FCP phosphatase families > subcluster B phosphatase (3):
- Lj3g0002916
- Lj6g0008847
- Lj6g0007387

Protein modification > phosphorylation > protein aspartate phosphatase superfamily > FCP phosphatase families > subcluster D phosphatase (1):
- Lj6g0027192

Protein modification > phosphorylation > protein aspartate phosphatase superfamily > FCP phosphatase families > subcluster E phosphatase (2):
Lj6g0014618, LjContig00357g0025174

Protein modification > phosphorylation > protein aspartate phosphatase superfamily > FCP phosphatase families > subcluster G phosphatase (1):
- LjContig00081g0004982

Protein modification > phosphorylation > protein aspartate phosphatase superfamily > FCP phosphatase families > subcluster H/CPL1-2 phosphatase (2):
- Lj1g0021513
- Lj4g0027648

Protein modification > phosphorylation > protein aspartate phosphatase superfamily > FCP phosphatase families > subcluster H/CPL3-4 phosphatase (5):
- Lj4g0027420
- Lj1g0014200
- Lj1g0001299
- Lj4g0020238
- Lj4g0027533

Protein modification > phosphorylation > protein aspartate phosphatase superfamily > FCP phosphatase families > subcluster I phosphatase (5):
Lj1g0019370 Lj1g0022559 Lj1g0025553 Lj2g0001190 Lj2g0001379

Protein modification > phosphorylation > protein aspartate phosphatase superfamily > FCP phosphatase families > subcluster J phosphatase (1):
Lj4g0017883
